Organism: Fulvimarina endophytica. Proteins placed by automatic annotation (unreviewed entries).

Member: magnesium-protoporphyrin IX monomethyl ester (oxidative) cyclase (EC 1.14.13.81). Genes: acsF (DYI37_03520, A0A371X6U3)
  Mg-protoporphyrin IX 13-monomethyl ester + 3 NADPH + 3 O2 + 2 H(+) = 3,8-divinyl protochlorophyllide a + 3 NADP(+) + 5 H2O [RHEA:33235]
Member: 3,8-divinyl protochlorophyllide a 8-vinyl-reductase (NADPH) (EC 1.3.1.75). Genes: DYI37_07940 (A0A371X4V7)
  protochlorophyllide a + NADP(+) = 3,8-divinyl protochlorophyllide a + NADPH + H(+) [RHEA:48884]

Pathway: chlorophyll biosynthesis (porphyrin-containing compound metabolism) in Fulvimarina endophytica.
